Reactions with no subsystem in Naumovozyma castellii (part 11 of 19)
Subsystem of ecModel_batch_curated (Yeast-Species-GEMs, ec_Naumovozyma_castellii_GEM), a genome-scale metabolic model of Naumovozyma castellii. It holds 3468 reactions and 634 genes.

reaction | equation | compartment | EC | gene rule | PMID
r_3445: IPC synthase (PI (1-16:1, 2-16:1) ceramide-2' (C24)) | ceramide-2' (C24) [Golgi] + 1-phosphatidyl-1D-myo-inositol (1-16:1, 2-16:1) [Golgi membrane] → inositol-P-ceramide B' (C24) [Golgi] + diglyceride (1-16:1, 2-16:1) [Golgi membrane] | several | 2.-.-.- | (G0VH49_NAUCC and NCAS0E02500) or (G0VH49_NAUCC and G0V6M4_NAUCC) | -
r_3446: IPC synthase (PI (1-18:0, 2-16:1) ceramide-2' (C24)) | ceramide-2' (C24) [Golgi] + 1-phosphatidyl-1D-myo-inositol (1-18:0, 2-16:1) [Golgi membrane] → inositol-P-ceramide B' (C24) [Golgi] + diglyceride (1-18:0, 2-16:1) [Golgi membrane] | several | 2.-.-.- | (G0VH49_NAUCC and NCAS0E02500) or (G0VH49_NAUCC and G0V6M4_NAUCC) | -
r_3447: IPC synthase (PI (1-18:1, 2-16:1) ceramide-2' (C24)) | ceramide-2' (C24) [Golgi] + 1-phosphatidyl-1D-myo-inositol (1-18:1, 2-16:1) [Golgi membrane] → inositol-P-ceramide B' (C24) [Golgi] + diglyceride (1-18:1, 2-16:1) [Golgi membrane] | several | 2.-.-.- | (G0VH49_NAUCC and NCAS0E02500) or (G0VH49_NAUCC and G0V6M4_NAUCC) | -
r_3448: IPC synthase (PI (1-16:0, 2-18:1) ceramide-2' (C24)) | ceramide-2' (C24) [Golgi] + 1-phosphatidyl-1D-myo-inositol (1-16:0, 2-18:1) [Golgi membrane] → inositol-P-ceramide B' (C24) [Golgi] + diglyceride (1-16:0, 2-18:1) [Golgi membrane] | several | 2.-.-.- | (G0VH49_NAUCC and NCAS0E02500) or (G0VH49_NAUCC and G0V6M4_NAUCC) | -
r_3449: IPC synthase (PI (1-16:1, 2-18:1) ceramide-2' (C24)) | ceramide-2' (C24) [Golgi] + 1-phosphatidyl-1D-myo-inositol (1-16:1, 2-18:1) [Golgi membrane] → inositol-P-ceramide B' (C24) [Golgi] + diglyceride (1-16:1, 2-18:1) [Golgi membrane] | several | 2.-.-.- | (G0VH49_NAUCC and NCAS0E02500) or (G0VH49_NAUCC and G0V6M4_NAUCC) | -
r_3450: IPC synthase (PI (1-18:0, 2-18:1) ceramide-2' (C24)) | ceramide-2' (C24) [Golgi] + 1-phosphatidyl-1D-myo-inositol (1-18:0, 2-18:1) [Golgi membrane] → inositol-P-ceramide B' (C24) [Golgi] + diglyceride (1-18:0, 2-18:1) [Golgi membrane] | several | 2.-.-.- | (G0VH49_NAUCC and NCAS0E02500) or (G0VH49_NAUCC and G0V6M4_NAUCC) | -
r_3451: IPC synthase (PI (1-18:1, 2-18:1) ceramide-2' (C24)) | ceramide-2' (C24) [Golgi] + 1-phosphatidyl-1D-myo-inositol (1-18:1, 2-18:1) [Golgi membrane] → inositol-P-ceramide B' (C24) [Golgi] + diglyceride (1-18:1, 2-18:1) [Golgi membrane] | several | 2.-.-.- | (G0VH49_NAUCC and NCAS0E02500) or (G0VH49_NAUCC and G0V6M4_NAUCC) | -
r_4070: ceramide-2' (C24) [Golgi] SLIME rxn | ceramide-2' (C24) [Golgi] → 0.668141 ceramide backbone [Golgi] + 0.284483 C18:0 chain [cytoplasm] + 0.368644 C24:0 chain [cytoplasm] | several | - | - | -
r_4051: ceramide transport | ceramide backbone [Golgi] → ceramide backbone [cytoplasm] | several | - | - | -
r_1121_REV: ceramide-2' (sphinganine:n-C24:0OH) transport (reversible) | ceramide-2' (C24) [Golgi] → ceramide-2' (C24) [endoplasmic reticulum] | several | - | - | -
r_0262: ceramide-1 hydroxylase (26C) | ceramide-1 (C26) + H+ + NADPH + oxygen → ceramide-2' (C26) + H2O + NADP(+) | endoplasmic reticulum | 1.-.-.- | G0VC30_NAUCC | -
r_1122: ceramide-2' (sphinganine:n-C26:0OH) transport | ceramide-2' (C26) [endoplasmic reticulum] → ceramide-2' (C26) [Golgi] | several | - | - | -
r_3452: IPC synthase (PI (1-16:0, 2-16:1) ceramide-2' (C26)) | ceramide-2' (C26) [Golgi] + 1-phosphatidyl-1D-myo-inositol (1-16:0, 2-16:1) [Golgi membrane] → inositol-P-ceramide B' (C26) [Golgi] + diglyceride (1-16:0, 2-16:1) [Golgi membrane] | several | 2.-.-.- | (G0VH49_NAUCC and NCAS0E02500) or (G0VH49_NAUCC and G0V6M4_NAUCC) | -
r_1450: inositol-P-ceramide B' (C26) [Golgi] SLIME rxn | inositol-P-ceramide B' (C26) [Golgi] → 0.938317 inositol-P-ceramide backbone [Golgi] + 0.284483 C18:0 chain [cytoplasm] + 0.396698 C26:0 chain [cytoplasm] | several | - | - | -
r_1858: IPC transport | inositol-P-ceramide B' (C26) [Golgi] → inositol-P-ceramide B' (C26) [endoplasmic reticulum] | several | - | - | -
r_1858_REV: IPC transport (reversible) | inositol-P-ceramide B' (C26) [endoplasmic reticulum] → inositol-P-ceramide B' (C26) [Golgi] | several | - | - | -
r_3453: IPC synthase (PI (1-16:1, 2-16:1) ceramide-2' (C26)) | ceramide-2' (C26) [Golgi] + 1-phosphatidyl-1D-myo-inositol (1-16:1, 2-16:1) [Golgi membrane] → inositol-P-ceramide B' (C26) [Golgi] + diglyceride (1-16:1, 2-16:1) [Golgi membrane] | several | 2.-.-.- | (G0VH49_NAUCC and NCAS0E02500) or (G0VH49_NAUCC and G0V6M4_NAUCC) | -
r_3454: IPC synthase (PI (1-18:0, 2-16:1) ceramide-2' (C26)) | ceramide-2' (C26) [Golgi] + 1-phosphatidyl-1D-myo-inositol (1-18:0, 2-16:1) [Golgi membrane] → inositol-P-ceramide B' (C26) [Golgi] + diglyceride (1-18:0, 2-16:1) [Golgi membrane] | several | 2.-.-.- | (G0VH49_NAUCC and NCAS0E02500) or (G0VH49_NAUCC and G0V6M4_NAUCC) | -
r_3455: IPC synthase (PI (1-18:1, 2-16:1) ceramide-2' (C26)) | ceramide-2' (C26) [Golgi] + 1-phosphatidyl-1D-myo-inositol (1-18:1, 2-16:1) [Golgi membrane] → inositol-P-ceramide B' (C26) [Golgi] + diglyceride (1-18:1, 2-16:1) [Golgi membrane] | several | 2.-.-.- | (G0VH49_NAUCC and NCAS0E02500) or (G0VH49_NAUCC and G0V6M4_NAUCC) | -
r_3456: IPC synthase (PI (1-16:0, 2-18:1) ceramide-2' (C26)) | ceramide-2' (C26) [Golgi] + 1-phosphatidyl-1D-myo-inositol (1-16:0, 2-18:1) [Golgi membrane] → inositol-P-ceramide B' (C26) [Golgi] + diglyceride (1-16:0, 2-18:1) [Golgi membrane] | several | 2.-.-.- | (G0VH49_NAUCC and NCAS0E02500) or (G0VH49_NAUCC and G0V6M4_NAUCC) | -
r_3457: IPC synthase (PI (1-16:1, 2-18:1) ceramide-2' (C26)) | ceramide-2' (C26) [Golgi] + 1-phosphatidyl-1D-myo-inositol (1-16:1, 2-18:1) [Golgi membrane] → inositol-P-ceramide B' (C26) [Golgi] + diglyceride (1-16:1, 2-18:1) [Golgi membrane] | several | 2.-.-.- | (G0VH49_NAUCC and NCAS0E02500) or (G0VH49_NAUCC and G0V6M4_NAUCC) | -
r_3458: IPC synthase (PI (1-18:0, 2-18:1) ceramide-2' (C26)) | ceramide-2' (C26) [Golgi] + 1-phosphatidyl-1D-myo-inositol (1-18:0, 2-18:1) [Golgi membrane] → inositol-P-ceramide B' (C26) [Golgi] + diglyceride (1-18:0, 2-18:1) [Golgi membrane] | several | 2.-.-.- | (G0VH49_NAUCC and NCAS0E02500) or (G0VH49_NAUCC and G0V6M4_NAUCC) | -
r_3459: IPC synthase (PI (1-18:1, 2-18:1) ceramide-2' (C26)) | ceramide-2' (C26) [Golgi] + 1-phosphatidyl-1D-myo-inositol (1-18:1, 2-18:1) [Golgi membrane] → inositol-P-ceramide B' (C26) [Golgi] + diglyceride (1-18:1, 2-18:1) [Golgi membrane] | several | 2.-.-.- | (G0VH49_NAUCC and NCAS0E02500) or (G0VH49_NAUCC and G0V6M4_NAUCC) | -
r_4071: ceramide-2' (C26) [Golgi] SLIME rxn | ceramide-2' (C26) [Golgi] → 0.696195 ceramide backbone [Golgi] + 0.284483 C18:0 chain [cytoplasm] + 0.396698 C26:0 chain [cytoplasm] | several | - | - | -
r_1122_REV: ceramide-2' (sphinganine:n-C26:0OH) transport (reversible) | ceramide-2' (C26) [Golgi] → ceramide-2' (C26) [endoplasmic reticulum] | several | - | - | -
r_0267: ceramide-3 synthase (24C) | ceramide-2 (C24) + H+ + NADPH + oxygen → ceramide-3 (C24) + H2O + NADP(+) | endoplasmic reticulum | 1.-.-.- | G0VC30_NAUCC | -
r_0269: ceramide-4 synthase (24C) | ceramide-3 (C24) + H+ + NADPH + oxygen → ceramide-4 (C24) + H2O + NADP(+) | endoplasmic reticulum | 1.-.-.- | G0VC30_NAUCC | -
r_1678_REV: ceramide transport (reversible) | ceramide-4 (C24) [endoplasmic reticulum] → ceramide-4 (C24) [Golgi] | several | - | - | -
r_3492: IPC synthase (PI (1-16:0, 2-16:1) ceramide-4 (C24)) | ceramide-4 (C24) [Golgi] + 1-phosphatidyl-1D-myo-inositol (1-16:0, 2-16:1) [Golgi membrane] → inositol-P-ceramide D (C24) [Golgi] + diglyceride (1-16:0, 2-16:1) [Golgi membrane] | several | 2.-.-.- | (G0VH49_NAUCC and NCAS0E02500) or (G0VH49_NAUCC and G0V6M4_NAUCC) | -
r_1457: inositol-P-ceramide D (C24) [Golgi] SLIME rxn | inositol-P-ceramide D (C24) [Golgi] → 0.942262 inositol-P-ceramide backbone [Golgi] + 0.284483 C18:0 chain [cytoplasm] + 0.368644 C24:0 chain [cytoplasm] | several | - | - | -
r_1855: IPC transport | inositol-P-ceramide D (C24) [Golgi] → inositol-P-ceramide D (C24) [endoplasmic reticulum] | several | - | - | -
r_1855_REV: IPC transport (reversible) | inositol-P-ceramide D (C24) [endoplasmic reticulum] → inositol-P-ceramide D (C24) [Golgi] | several | - | - | -
r_3493: IPC synthase (PI (1-16:1, 2-16:1) ceramide-4 (C24)) | ceramide-4 (C24) [Golgi] + 1-phosphatidyl-1D-myo-inositol (1-16:1, 2-16:1) [Golgi membrane] → inositol-P-ceramide D (C24) [Golgi] + diglyceride (1-16:1, 2-16:1) [Golgi membrane] | several | 2.-.-.- | (G0VH49_NAUCC and NCAS0E02500) or (G0VH49_NAUCC and G0V6M4_NAUCC) | -
r_3494: IPC synthase (PI (1-18:0, 2-16:1) ceramide-4 (C24)) | ceramide-4 (C24) [Golgi] + 1-phosphatidyl-1D-myo-inositol (1-18:0, 2-16:1) [Golgi membrane] → inositol-P-ceramide D (C24) [Golgi] + diglyceride (1-18:0, 2-16:1) [Golgi membrane] | several | 2.-.-.- | (G0VH49_NAUCC and NCAS0E02500) or (G0VH49_NAUCC and G0V6M4_NAUCC) | -
r_3495: IPC synthase (PI (1-18:1, 2-16:1) ceramide-4 (C24)) | ceramide-4 (C24) [Golgi] + 1-phosphatidyl-1D-myo-inositol (1-18:1, 2-16:1) [Golgi membrane] → inositol-P-ceramide D (C24) [Golgi] + diglyceride (1-18:1, 2-16:1) [Golgi membrane] | several | 2.-.-.- | (G0VH49_NAUCC and NCAS0E02500) or (G0VH49_NAUCC and G0V6M4_NAUCC) | -
r_3496: IPC synthase (PI (1-16:0, 2-18:1) ceramide-4 (C24)) | ceramide-4 (C24) [Golgi] + 1-phosphatidyl-1D-myo-inositol (1-16:0, 2-18:1) [Golgi membrane] → inositol-P-ceramide D (C24) [Golgi] + diglyceride (1-16:0, 2-18:1) [Golgi membrane] | several | 2.-.-.- | (G0VH49_NAUCC and NCAS0E02500) or (G0VH49_NAUCC and G0V6M4_NAUCC) | -
r_3497: IPC synthase (PI (1-16:1, 2-18:1) ceramide-4 (C24)) | ceramide-4 (C24) [Golgi] + 1-phosphatidyl-1D-myo-inositol (1-16:1, 2-18:1) [Golgi membrane] → inositol-P-ceramide D (C24) [Golgi] + diglyceride (1-16:1, 2-18:1) [Golgi membrane] | several | 2.-.-.- | (G0VH49_NAUCC and NCAS0E02500) or (G0VH49_NAUCC and G0V6M4_NAUCC) | -
r_3498: IPC synthase (PI (1-18:0, 2-18:1) ceramide-4 (C24)) | ceramide-4 (C24) [Golgi] + 1-phosphatidyl-1D-myo-inositol (1-18:0, 2-18:1) [Golgi membrane] → inositol-P-ceramide D (C24) [Golgi] + diglyceride (1-18:0, 2-18:1) [Golgi membrane] | several | 2.-.-.- | (G0VH49_NAUCC and NCAS0E02500) or (G0VH49_NAUCC and G0V6M4_NAUCC) | -
r_3499: IPC synthase (PI (1-18:1, 2-18:1) ceramide-4 (C24)) | ceramide-4 (C24) [Golgi] + 1-phosphatidyl-1D-myo-inositol (1-18:1, 2-18:1) [Golgi membrane] → inositol-P-ceramide D (C24) [Golgi] + diglyceride (1-18:1, 2-18:1) [Golgi membrane] | several | 2.-.-.- | (G0VH49_NAUCC and NCAS0E02500) or (G0VH49_NAUCC and G0V6M4_NAUCC) | -
r_1678: ceramide transport | ceramide-4 (C24) [Golgi] → ceramide-4 (C24) [endoplasmic reticulum] | several | - | - | -
r_4074: ceramide-4 (C24) [Golgi] SLIME rxn | ceramide-4 (C24) [Golgi] → 0.70014 ceramide backbone [Golgi] + 0.284483 C18:0 chain [cytoplasm] + 0.368644 C24:0 chain [cytoplasm] | several | - | - | -
r_1123: ceramide-3 (Phytosphingosine:n-C24:0OH) transport | ceramide-3 (C24) [endoplasmic reticulum] → ceramide-3 (C24) [Golgi] | several | - | - | -
r_3476: IPC synthase (PI (1-16:0, 2-16:1) ceramide-3 (C24)) | ceramide-3 (C24) [Golgi] + 1-phosphatidyl-1D-myo-inositol (1-16:0, 2-16:1) [Golgi membrane] → inositol-P-ceramide C (C24) [Golgi] + diglyceride (1-16:0, 2-16:1) [Golgi membrane] | several | 2.-.-.- | (G0VH49_NAUCC and NCAS0E02500) or (G0VH49_NAUCC and G0V6M4_NAUCC) | -
r_1451: inositol-P-ceramide C (C24) [Golgi] SLIME rxn | inositol-P-ceramide C (C24) [Golgi] → 0.926263 inositol-P-ceramide backbone [Golgi] + 0.284483 C18:0 chain [cytoplasm] + 0.368644 C24:0 chain [cytoplasm] | several | - | - | -
r_1854: IPC transport | inositol-P-ceramide C (C24) [Golgi] → inositol-P-ceramide C (C24) [endoplasmic reticulum] | several | - | - | -
r_1854_REV: IPC transport (reversible) | inositol-P-ceramide C (C24) [endoplasmic reticulum] → inositol-P-ceramide C (C24) [Golgi] | several | - | - | -
r_3477: IPC synthase (PI (1-16:1, 2-16:1) ceramide-3 (C24)) | ceramide-3 (C24) [Golgi] + 1-phosphatidyl-1D-myo-inositol (1-16:1, 2-16:1) [Golgi membrane] → inositol-P-ceramide C (C24) [Golgi] + diglyceride (1-16:1, 2-16:1) [Golgi membrane] | several | 2.-.-.- | (G0VH49_NAUCC and NCAS0E02500) or (G0VH49_NAUCC and G0V6M4_NAUCC) | -
r_3478: IPC synthase (PI (1-18:0, 2-16:1) ceramide-3 (C24)) | ceramide-3 (C24) [Golgi] + 1-phosphatidyl-1D-myo-inositol (1-18:0, 2-16:1) [Golgi membrane] → inositol-P-ceramide C (C24) [Golgi] + diglyceride (1-18:0, 2-16:1) [Golgi membrane] | several | 2.-.-.- | (G0VH49_NAUCC and NCAS0E02500) or (G0VH49_NAUCC and G0V6M4_NAUCC) | -
r_3479: IPC synthase (PI (1-18:1, 2-16:1) ceramide-3 (C24)) | ceramide-3 (C24) [Golgi] + 1-phosphatidyl-1D-myo-inositol (1-18:1, 2-16:1) [Golgi membrane] → inositol-P-ceramide C (C24) [Golgi] + diglyceride (1-18:1, 2-16:1) [Golgi membrane] | several | 2.-.-.- | (G0VH49_NAUCC and NCAS0E02500) or (G0VH49_NAUCC and G0V6M4_NAUCC) | -
r_3480: IPC synthase (PI (1-16:0, 2-18:1) ceramide-3 (C24)) | ceramide-3 (C24) [Golgi] + 1-phosphatidyl-1D-myo-inositol (1-16:0, 2-18:1) [Golgi membrane] → inositol-P-ceramide C (C24) [Golgi] + diglyceride (1-16:0, 2-18:1) [Golgi membrane] | several | 2.-.-.- | (G0VH49_NAUCC and NCAS0E02500) or (G0VH49_NAUCC and G0V6M4_NAUCC) | -
r_3481: IPC synthase (PI (1-16:1, 2-18:1) ceramide-3 (C24)) | ceramide-3 (C24) [Golgi] + 1-phosphatidyl-1D-myo-inositol (1-16:1, 2-18:1) [Golgi membrane] → inositol-P-ceramide C (C24) [Golgi] + diglyceride (1-16:1, 2-18:1) [Golgi membrane] | several | 2.-.-.- | (G0VH49_NAUCC and NCAS0E02500) or (G0VH49_NAUCC and G0V6M4_NAUCC) | -
r_3482: IPC synthase (PI (1-18:0, 2-18:1) ceramide-3 (C24)) | ceramide-3 (C24) [Golgi] + 1-phosphatidyl-1D-myo-inositol (1-18:0, 2-18:1) [Golgi membrane] → inositol-P-ceramide C (C24) [Golgi] + diglyceride (1-18:0, 2-18:1) [Golgi membrane] | several | 2.-.-.- | (G0VH49_NAUCC and NCAS0E02500) or (G0VH49_NAUCC and G0V6M4_NAUCC) | -
r_3483: IPC synthase (PI (1-18:1, 2-18:1) ceramide-3 (C24)) | ceramide-3 (C24) [Golgi] + 1-phosphatidyl-1D-myo-inositol (1-18:1, 2-18:1) [Golgi membrane] → inositol-P-ceramide C (C24) [Golgi] + diglyceride (1-18:1, 2-18:1) [Golgi membrane] | several | 2.-.-.- | (G0VH49_NAUCC and NCAS0E02500) or (G0VH49_NAUCC and G0V6M4_NAUCC) | -
r_4072: ceramide-3 (C24) [Golgi] SLIME rxn | ceramide-3 (C24) [Golgi] → 0.684141 ceramide backbone [Golgi] + 0.284483 C18:0 chain [cytoplasm] + 0.368644 C24:0 chain [cytoplasm] | several | - | - | -
r_1123_REV: ceramide-3 (Phytosphingosine:n-C24:0OH) transport (reversible) | ceramide-3 (C24) [Golgi] → ceramide-3 (C24) [endoplasmic reticulum] | several | - | - | -
r_0268: ceramide-3 synthase (26C) | ceramide-2 (C26) + H+ + NADPH + oxygen → ceramide-3 (C26) + H2O + NADP(+) | endoplasmic reticulum | 1.-.-.- | G0VC30_NAUCC | -
r_0270: ceramide-4 synthase (26C) | ceramide-3 (C26) + H+ + NADPH + oxygen → ceramide-4 (C26) + H2O + NADP(+) | endoplasmic reticulum | 1.-.-.- | G0VC30_NAUCC | -
r_1681_REV: ceramide transport (reversible) | ceramide-4 (C26) [endoplasmic reticulum] → ceramide-4 (C26) [Golgi] | several | - | - | -
r_3500: IPC synthase (PI (1-16:0, 2-16:1) ceramide-4 (C26)) | ceramide-4 (C26) [Golgi] + 1-phosphatidyl-1D-myo-inositol (1-16:0, 2-16:1) [Golgi membrane] → inositol-P-ceramide D (C26) [Golgi] + diglyceride (1-16:0, 2-16:1) [Golgi membrane] | several | 2.-.-.- | (G0VH49_NAUCC and NCAS0E02500) or (G0VH49_NAUCC and G0V6M4_NAUCC) | -
r_1458: inositol-P-ceramide D (C26) [Golgi] SLIME rxn | inositol-P-ceramide D (C26) [Golgi] → 0.970316 inositol-P-ceramide backbone [Golgi] + 0.284483 C18:0 chain [cytoplasm] + 0.396698 C26:0 chain [cytoplasm] | several | - | - | -
r_1860: IPC transport | inositol-P-ceramide D (C26) [Golgi] → inositol-P-ceramide D (C26) [endoplasmic reticulum] | several | - | - | -
r_1860_REV: IPC transport (reversible) | inositol-P-ceramide D (C26) [endoplasmic reticulum] → inositol-P-ceramide D (C26) [Golgi] | several | - | - | -
r_3501: IPC synthase (PI (1-16:1, 2-16:1) ceramide-4 (C26)) | ceramide-4 (C26) [Golgi] + 1-phosphatidyl-1D-myo-inositol (1-16:1, 2-16:1) [Golgi membrane] → inositol-P-ceramide D (C26) [Golgi] + diglyceride (1-16:1, 2-16:1) [Golgi membrane] | several | 2.-.-.- | (G0VH49_NAUCC and NCAS0E02500) or (G0VH49_NAUCC and G0V6M4_NAUCC) | -
r_3502: IPC synthase (PI (1-18:0, 2-16:1) ceramide-4 (C26)) | ceramide-4 (C26) [Golgi] + 1-phosphatidyl-1D-myo-inositol (1-18:0, 2-16:1) [Golgi membrane] → inositol-P-ceramide D (C26) [Golgi] + diglyceride (1-18:0, 2-16:1) [Golgi membrane] | several | 2.-.-.- | (G0VH49_NAUCC and NCAS0E02500) or (G0VH49_NAUCC and G0V6M4_NAUCC) | -
r_3503: IPC synthase (PI (1-18:1, 2-16:1) ceramide-4 (C26)) | ceramide-4 (C26) [Golgi] + 1-phosphatidyl-1D-myo-inositol (1-18:1, 2-16:1) [Golgi membrane] → inositol-P-ceramide D (C26) [Golgi] + diglyceride (1-18:1, 2-16:1) [Golgi membrane] | several | 2.-.-.- | (G0VH49_NAUCC and NCAS0E02500) or (G0VH49_NAUCC and G0V6M4_NAUCC) | -
r_3504: IPC synthase (PI (1-16:0, 2-18:1) ceramide-4 (C26)) | ceramide-4 (C26) [Golgi] + 1-phosphatidyl-1D-myo-inositol (1-16:0, 2-18:1) [Golgi membrane] → inositol-P-ceramide D (C26) [Golgi] + diglyceride (1-16:0, 2-18:1) [Golgi membrane] | several | 2.-.-.- | (G0VH49_NAUCC and NCAS0E02500) or (G0VH49_NAUCC and G0V6M4_NAUCC) | -
r_3505: IPC synthase (PI (1-16:1, 2-18:1) ceramide-4 (C26)) | ceramide-4 (C26) [Golgi] + 1-phosphatidyl-1D-myo-inositol (1-16:1, 2-18:1) [Golgi membrane] → inositol-P-ceramide D (C26) [Golgi] + diglyceride (1-16:1, 2-18:1) [Golgi membrane] | several | 2.-.-.- | (G0VH49_NAUCC and NCAS0E02500) or (G0VH49_NAUCC and G0V6M4_NAUCC) | -
r_3506: IPC synthase (PI (1-18:0, 2-18:1) ceramide-4 (C26)) | ceramide-4 (C26) [Golgi] + 1-phosphatidyl-1D-myo-inositol (1-18:0, 2-18:1) [Golgi membrane] → inositol-P-ceramide D (C26) [Golgi] + diglyceride (1-18:0, 2-18:1) [Golgi membrane] | several | 2.-.-.- | (G0VH49_NAUCC and NCAS0E02500) or (G0VH49_NAUCC and G0V6M4_NAUCC) | -
r_3507: IPC synthase (PI (1-18:1, 2-18:1) ceramide-4 (C26)) | ceramide-4 (C26) [Golgi] + 1-phosphatidyl-1D-myo-inositol (1-18:1, 2-18:1) [Golgi membrane] → inositol-P-ceramide D (C26) [Golgi] + diglyceride (1-18:1, 2-18:1) [Golgi membrane] | several | 2.-.-.- | (G0VH49_NAUCC and NCAS0E02500) or (G0VH49_NAUCC and G0V6M4_NAUCC) | -
r_1681: ceramide transport | ceramide-4 (C26) [Golgi] → ceramide-4 (C26) [endoplasmic reticulum] | several | - | - | -
r_4075: ceramide-4 (C26) [Golgi] SLIME rxn | ceramide-4 (C26) [Golgi] → 0.728194 ceramide backbone [Golgi] + 0.284483 C18:0 chain [cytoplasm] + 0.396698 C26:0 chain [cytoplasm] | several | - | - | -
r_1124: ceramide-3 (Phytosphingosine:n-C26:0OH) transport | ceramide-3 (C26) [endoplasmic reticulum] → ceramide-3 (C26) [Golgi] | several | - | - | -
r_3484: IPC synthase (PI (1-16:0, 2-16:1) ceramide-3 (C26)) | ceramide-3 (C26) [Golgi] + 1-phosphatidyl-1D-myo-inositol (1-16:0, 2-16:1) [Golgi membrane] → inositol-P-ceramide C (C26) [Golgi] + diglyceride (1-16:0, 2-16:1) [Golgi membrane] | several | 2.-.-.- | (G0VH49_NAUCC and NCAS0E02500) or (G0VH49_NAUCC and G0V6M4_NAUCC) | -
r_1452: inositol-P-ceramide C (C26) [Golgi] SLIME rxn | inositol-P-ceramide C (C26) [Golgi] → 0.954317 inositol-P-ceramide backbone [Golgi] + 0.284483 C18:0 chain [cytoplasm] + 0.396698 C26:0 chain [cytoplasm] | several | - | - | -
r_1859: IPC transport | inositol-P-ceramide C (C26) [Golgi] → inositol-P-ceramide C (C26) [endoplasmic reticulum] | several | - | - | -
r_1859_REV: IPC transport (reversible) | inositol-P-ceramide C (C26) [endoplasmic reticulum] → inositol-P-ceramide C (C26) [Golgi] | several | - | - | -
r_3485: IPC synthase (PI (1-16:1, 2-16:1) ceramide-3 (C26)) | ceramide-3 (C26) [Golgi] + 1-phosphatidyl-1D-myo-inositol (1-16:1, 2-16:1) [Golgi membrane] → inositol-P-ceramide C (C26) [Golgi] + diglyceride (1-16:1, 2-16:1) [Golgi membrane] | several | 2.-.-.- | (G0VH49_NAUCC and NCAS0E02500) or (G0VH49_NAUCC and G0V6M4_NAUCC) | -
r_3486: IPC synthase (PI (1-18:0, 2-16:1) ceramide-3 (C26)) | ceramide-3 (C26) [Golgi] + 1-phosphatidyl-1D-myo-inositol (1-18:0, 2-16:1) [Golgi membrane] → inositol-P-ceramide C (C26) [Golgi] + diglyceride (1-18:0, 2-16:1) [Golgi membrane] | several | 2.-.-.- | (G0VH49_NAUCC and NCAS0E02500) or (G0VH49_NAUCC and G0V6M4_NAUCC) | -
r_3487: IPC synthase (PI (1-18:1, 2-16:1) ceramide-3 (C26)) | ceramide-3 (C26) [Golgi] + 1-phosphatidyl-1D-myo-inositol (1-18:1, 2-16:1) [Golgi membrane] → inositol-P-ceramide C (C26) [Golgi] + diglyceride (1-18:1, 2-16:1) [Golgi membrane] | several | 2.-.-.- | (G0VH49_NAUCC and NCAS0E02500) or (G0VH49_NAUCC and G0V6M4_NAUCC) | -
r_3488: IPC synthase (PI (1-16:0, 2-18:1) ceramide-3 (C26)) | ceramide-3 (C26) [Golgi] + 1-phosphatidyl-1D-myo-inositol (1-16:0, 2-18:1) [Golgi membrane] → inositol-P-ceramide C (C26) [Golgi] + diglyceride (1-16:0, 2-18:1) [Golgi membrane] | several | 2.-.-.- | (G0VH49_NAUCC and NCAS0E02500) or (G0VH49_NAUCC and G0V6M4_NAUCC) | -
r_3489: IPC synthase (PI (1-16:1, 2-18:1) ceramide-3 (C26)) | ceramide-3 (C26) [Golgi] + 1-phosphatidyl-1D-myo-inositol (1-16:1, 2-18:1) [Golgi membrane] → inositol-P-ceramide C (C26) [Golgi] + diglyceride (1-16:1, 2-18:1) [Golgi membrane] | several | 2.-.-.- | (G0VH49_NAUCC and NCAS0E02500) or (G0VH49_NAUCC and G0V6M4_NAUCC) | -
r_3490: IPC synthase (PI (1-18:0, 2-18:1) ceramide-3 (C26)) | ceramide-3 (C26) [Golgi] + 1-phosphatidyl-1D-myo-inositol (1-18:0, 2-18:1) [Golgi membrane] → inositol-P-ceramide C (C26) [Golgi] + diglyceride (1-18:0, 2-18:1) [Golgi membrane] | several | 2.-.-.- | (G0VH49_NAUCC and NCAS0E02500) or (G0VH49_NAUCC and G0V6M4_NAUCC) | -
r_3491: IPC synthase (PI (1-18:1, 2-18:1) ceramide-3 (C26)) | ceramide-3 (C26) [Golgi] + 1-phosphatidyl-1D-myo-inositol (1-18:1, 2-18:1) [Golgi membrane] → inositol-P-ceramide C (C26) [Golgi] + diglyceride (1-18:1, 2-18:1) [Golgi membrane] | several | 2.-.-.- | (G0VH49_NAUCC and NCAS0E02500) or (G0VH49_NAUCC and G0V6M4_NAUCC) | -
r_4073: ceramide-3 (C26) [Golgi] SLIME rxn | ceramide-3 (C26) [Golgi] → 0.712194 ceramide backbone [Golgi] + 0.284483 C18:0 chain [cytoplasm] + 0.396698 C26:0 chain [cytoplasm] | several | - | - | -
r_1124_REV: ceramide-3 (Phytosphingosine:n-C26:0OH) transport (reversible) | ceramide-3 (C26) [Golgi] → ceramide-3 (C26) [endoplasmic reticulum] | several | - | - | -
r_0320: D-arabinose 1-dehydrogenase (NAD) | D-arabinose + NAD → D-arabinono-1,4-lactone + H+ + NADH | cytoplasm | 1.1.1.116 | G0V8Q4_NAUCC | -
r_0331: deoxyhypusine synthase, cytosolic/mitochondrial | H2O [cytoplasm] + spermidine [cytoplasm] + ubiquinone-6 [mitochondrion] → 4-aminobutanal [cytoplasm] + trimethylenediamine [cytoplasm] + ubiquinol-6 [mitochondrion] | several | 2.5.1.46 | G0VJ00_NAUCC | -
r_1607: 4-aminobutanal transport | 4-aminobutanal [cytoplasm] → 4-aminobutanal [mitochondrion] | several | - | - | -
r_1607_REV: 4-aminobutanal transport (reversible) | 4-aminobutanal [mitochondrion] → 4-aminobutanal [cytoplasm] | several | - | - | -
r_4293: 4-aminobutanal:NAD+ 1-oxidoreductase; 4-aminobutyraldehyde:NAD+ oxidoreductase | 4-aminobutanal + H2O + NAD → gamma-aminobutyrate + 2 H+ + NADH | cytoplasm | 1.2.1.3 | G0VGL4_NAUCC | -
r_0461: geranylgeranyltranstransferase | geranylgeranyl diphosphate + isopentenyl diphosphate → diphosphate + pentaprenyl diphosphate | cytoplasm | - | - | -
r_1242: pentaprenyl diphosphate transport | pentaprenyl diphosphate [cytoplasm] → pentaprenyl diphosphate [mitochondrion] | several | - | - | -
r_1242_REV: pentaprenyl diphosphate transport (reversible) | pentaprenyl diphosphate [mitochondrion] → pentaprenyl diphosphate [cytoplasm] | several | - | - | -
r_0465: glucosamine-6-phosphate deaminase | alpha-D-glucosamine 6-phosphate + H2O → ammonium + D-fructose 6-phosphate | cytoplasm | - | - | -
r_4394_REV: D-tagatose 6-phosphate 4-epimerase (reversible) | D-fructose 6-phosphate → D-tagatofuranose 6-phosphate | cytoplasm | - | - | -
r_4394: D-tagatose 6-phosphate 4-epimerase | D-tagatofuranose 6-phosphate → D-fructose 6-phosphate | cytoplasm | - | - | -
r_0484: glutathione peroxidase, mitochondria | 2 glutathione + hydrogen peroxide → glutathione disulfide + 2 H2O | mitochondrion | - | G0VCK4_NAUCC or NCAS0B02290 | -
r_0484_REV: glutathione peroxidase, mitochondria (reversible) | glutathione disulfide + 2 H2O → 2 glutathione + hydrogen peroxide | mitochondrion | - | G0VCK4_NAUCC or NCAS0B02290 | -
r_0550: hydrogen peroxide reductase (thioredoxin) | hydrogen peroxide + TRX1 → 2 H2O + TRX1 disulphide | cytoplasm | 1.11.1.15 | G0VJB0_NAUCC and G0V745_NAUCC | -
r_0680: L-asparaginase | H2O + L-asparagine → ammonium + L-aspartate | extracellular | 3.5.1.1 | G0VH02_NAUCC | -
r_0970: ribonucleoside-triphosphate reductase (ATP) | ATP + TRX1 → dATP + H2O + TRX1 disulphide | cytoplasm | - | G0V745_NAUCC | -
r_1723: dATP deamination | dATP + H+ + H2O → ammonium + dITP | cytoplasm | - | - | -
r_0971: ribonucleoside-triphosphate reductase (CTP) | CTP + TRX1 → dCTP + H2O + TRX1 disulphide | cytoplasm | - | G0V745_NAUCC | -
r_0972: ribonucleoside-triphosphate reductase (GTP) | GTP + TRX1 → dGTP + H2O + TRX1 disulphide | cytoplasm | - | G0V745_NAUCC | -
r_1975: nucleoside-triphosphatase (dGTP) | dGTP + H2O → dGDP + H+ + phosphate | cytoplasm | - | - | -
r_1737: dGDP transport | dGDP [cytoplasm] → dGDP [nucleus] | several | - | - | -
r_1737_REV: dGDP transport (reversible) | dGDP [nucleus] → dGDP [cytoplasm] | several | - | - | -
r_1974: nucleoside-diphosphatase (dGDP) | dGDP + H2O → dGMP + H+ + phosphate | cytoplasm | - | - | -
r_0973: ribonucleoside-triphosphate reductase (UTP) | UTP + TRX1 → dUTP + H2O + TRX1 disulphide | cytoplasm | - | G0V745_NAUCC | -
r_1008: spontaneous cis-aconitate(3-) to trans-aconitate | cis-aconitate → trans-aconitate | mitochondrion | - | - | -
r_1008_REV: spontaneous cis-aconitate(3-) to trans-aconitate (reversible) | trans-aconitate → cis-aconitate | mitochondrion | - | - | -
r_1009: spontaneous cis-aconitate(3-) to trans-aconitate | cis-aconitate → trans-aconitate | cytoplasm | - | - | -
r_1009_REV: spontaneous cis-aconitate(3-) to trans-aconitate (reversible) | trans-aconitate → cis-aconitate | cytoplasm | - | - | -
r_1091: xanthine phosphoribosyltransferase | 9H-xanthine + PRPP → diphosphate + xanthosine-5-phosphate | cytoplasm | 2.4.2.- | G0VL09_NAUCC | -
r_2213: fatty-acid--CoA ligase (behenate), ER membrane | CoA + ATP + behenate → docosanoyl-CoA + AMP + diphosphate | endoplasmic reticulum membrane | - | G0VK12_NAUCC | -
r_2213_REV: fatty-acid--CoA ligase (behenate), ER membrane (reversible) | docosanoyl-CoA + AMP + diphosphate → CoA + ATP + behenate | endoplasmic reticulum membrane | - | G0VK12_NAUCC | -
r_3522_REV: docosanoyl-CoA transport, cytoplasm-ER membrane (reversible) | docosanoyl-CoA [endoplasmic reticulum membrane] → docosanoyl-CoA [cytoplasm] | several | - | - | -
r_3522: docosanoyl-CoA transport, cytoplasm-ER membrane | docosanoyl-CoA [cytoplasm] → docosanoyl-CoA [endoplasmic reticulum membrane] | several | - | - | -
r_3598_REV: docosanoyl-CoA transport, lipid particle-cytoplasm (reversible) | docosanoyl-CoA [cytoplasm] → docosanoyl-CoA [lipid particle] | several | - | - | -
r_3598: docosanoyl-CoA transport, lipid particle-cytoplasm | docosanoyl-CoA [lipid particle] → docosanoyl-CoA [cytoplasm] | several | - | - | -
r_3613_REV: docosanoyl-CoA transport, cell envelope-cytoplasm (reversible) | docosanoyl-CoA [cytoplasm] → docosanoyl-CoA [cell envelope] | several | - | - | -
r_3613: docosanoyl-CoA transport, cell envelope-cytoplasm | docosanoyl-CoA [cell envelope] → docosanoyl-CoA [cytoplasm] | several | - | - | -
r_2216_REV: fatty-acid--CoA ligase (behenate), lipid particle (reversible) | diphosphate + AMP + docosanoyl-CoA → CoA + ATP + behenate | lipid particle | - | G0VK12_NAUCC | -
r_2216: fatty-acid--CoA ligase (behenate), lipid particle | CoA + ATP + behenate → diphosphate + AMP + docosanoyl-CoA | lipid particle | - | G0VK12_NAUCC | -
r_2214: fatty-acid--CoA ligase (lignoceric acid), ER membrane | CoA + ATP + lignoceric acid → tetracosanoyl-CoA + AMP + diphosphate | endoplasmic reticulum membrane | - | G0VK12_NAUCC | -
r_2214_REV: fatty-acid--CoA ligase (lignoceric acid), ER membrane (reversible) | tetracosanoyl-CoA + AMP + diphosphate → CoA + ATP + lignoceric acid | endoplasmic reticulum membrane | - | G0VK12_NAUCC | -
r_3683: lignoceric acid transport, ER membrane-lipid particle | lignoceric acid [endoplasmic reticulum membrane] → lignoceric acid [lipid particle] | several | - | - | -
r_2217: fatty-acid--CoA ligase (lignoceric acid), lipid particle | CoA + ATP + lignoceric acid → diphosphate + AMP + tetracosanoyl-CoA | lipid particle | - | G0VK12_NAUCC | -
r_3599: tetracosanoyl-CoA transport, lipid particle-cytoplasm | tetracosanoyl-CoA [lipid particle] → tetracosanoyl-CoA [cytoplasm] | several | - | - | -
r_2063: tetracosanoyl-CoA transport | tetracosanoyl-CoA [cytoplasm] → tetracosanoyl-CoA [endoplasmic reticulum] | several | - | - | -
r_2063_REV: tetracosanoyl-CoA transport (reversible) | tetracosanoyl-CoA [endoplasmic reticulum] → tetracosanoyl-CoA [cytoplasm] | several | - | - | -
r_3523: tetracosanoyl-CoA transport, cytoplasm-ER membrane | tetracosanoyl-CoA [cytoplasm] → tetracosanoyl-CoA [endoplasmic reticulum membrane] | several | - | - | -
r_3523_REV: tetracosanoyl-CoA transport, cytoplasm-ER membrane (reversible) | tetracosanoyl-CoA [endoplasmic reticulum membrane] → tetracosanoyl-CoA [cytoplasm] | several | - | - | -
r_3599_REV: tetracosanoyl-CoA transport, lipid particle-cytoplasm (reversible) | tetracosanoyl-CoA [cytoplasm] → tetracosanoyl-CoA [lipid particle] | several | - | - | -
r_2217_REV: fatty-acid--CoA ligase (lignoceric acid), lipid particle (reversible) | diphosphate + AMP + tetracosanoyl-CoA → CoA + ATP + lignoceric acid | lipid particle | - | G0VK12_NAUCC | -
r_3683_REV: lignoceric acid transport, ER membrane-lipid particle (reversible) | lignoceric acid [lipid particle] → lignoceric acid [endoplasmic reticulum membrane] | several | - | - | -
r_3937: lignoceric acid transport, ER membrane-ER | lignoceric acid [endoplasmic reticulum membrane] → lignoceric acid [endoplasmic reticulum] | several | - | - | -
r_3937_REV: lignoceric acid transport, ER membrane-ER (reversible) | lignoceric acid [endoplasmic reticulum] → lignoceric acid [endoplasmic reticulum membrane] | several | - | - | -
r_3901_REV: lignoceric acid transport, cell envelope-ER membrane (reversible) | lignoceric acid [endoplasmic reticulum membrane] → lignoceric acid [cell envelope] | several | - | - | -
r_3901: lignoceric acid transport, cell envelope-ER membrane | lignoceric acid [cell envelope] → lignoceric acid [endoplasmic reticulum membrane] | several | - | - | -
r_3614_REV: tetracosanoyl-CoA transport, cell envelope-cytoplasm (reversible) | tetracosanoyl-CoA [cytoplasm] → tetracosanoyl-CoA [cell envelope] | several | - | - | -
r_3614: tetracosanoyl-CoA transport, cell envelope-cytoplasm | tetracosanoyl-CoA [cell envelope] → tetracosanoyl-CoA [cytoplasm] | several | - | - | -
r_2215: fatty-acid--CoA ligase (cerotic acid), ER membrane | CoA + ATP + cerotic acid → hexacosanoyl-CoA + AMP + diphosphate | endoplasmic reticulum membrane | - | G0VK12_NAUCC | -
r_2215_REV: fatty-acid--CoA ligase (cerotic acid), ER membrane (reversible) | hexacosanoyl-CoA + AMP + diphosphate → CoA + ATP + cerotic acid | endoplasmic reticulum membrane | - | G0VK12_NAUCC | -
r_3684: cerotic acid transport, ER membrane-lipid particle | cerotic acid [endoplasmic reticulum membrane] → cerotic acid [lipid particle] | several | - | - | -
r_2218: fatty-acid--CoA ligase (cerotic acid), lipid particle | CoA + ATP + cerotic acid → diphosphate + AMP + hexacosanoyl-CoA | lipid particle | - | G0VK12_NAUCC | -
r_3600: hexacosanoyl-CoA transport, lipid particle-cytoplasm | hexacosanoyl-CoA [lipid particle] → hexacosanoyl-CoA [cytoplasm] | several | - | - | -
r_1833: hexacosanoyl-CoA transport | hexacosanoyl-CoA [cytoplasm] → hexacosanoyl-CoA [endoplasmic reticulum] | several | - | - | -
r_1833_REV: hexacosanoyl-CoA transport (reversible) | hexacosanoyl-CoA [endoplasmic reticulum] → hexacosanoyl-CoA [cytoplasm] | several | - | - | -
r_3524: hexacosanoyl-CoA transport, cytoplasm-ER membrane | hexacosanoyl-CoA [cytoplasm] → hexacosanoyl-CoA [endoplasmic reticulum membrane] | several | - | - | -
r_3524_REV: hexacosanoyl-CoA transport, cytoplasm-ER membrane (reversible) | hexacosanoyl-CoA [endoplasmic reticulum membrane] → hexacosanoyl-CoA [cytoplasm] | several | - | - | -
r_3600_REV: hexacosanoyl-CoA transport, lipid particle-cytoplasm (reversible) | hexacosanoyl-CoA [cytoplasm] → hexacosanoyl-CoA [lipid particle] | several | - | - | -
r_2218_REV: fatty-acid--CoA ligase (cerotic acid), lipid particle (reversible) | diphosphate + AMP + hexacosanoyl-CoA → CoA + ATP + cerotic acid | lipid particle | - | G0VK12_NAUCC | -
r_3684_REV: cerotic acid transport, ER membrane-lipid particle (reversible) | cerotic acid [lipid particle] → cerotic acid [endoplasmic reticulum membrane] | several | - | - | -
r_3938: cerotic acid transport, ER membrane-ER | cerotic acid [endoplasmic reticulum membrane] → cerotic acid [endoplasmic reticulum] | several | - | - | -
r_3938_REV: cerotic acid transport, ER membrane-ER (reversible) | cerotic acid [endoplasmic reticulum] → cerotic acid [endoplasmic reticulum membrane] | several | - | - | -
r_3902_REV: cerotic acid transport, cell envelope-ER membrane (reversible) | cerotic acid [endoplasmic reticulum membrane] → cerotic acid [cell envelope] | several | - | - | -
r_3902: cerotic acid transport, cell envelope-ER membrane | cerotic acid [cell envelope] → cerotic acid [endoplasmic reticulum membrane] | several | - | - | -
r_3615_REV: hexacosanoyl-CoA transport, cell envelope-cytoplasm (reversible) | hexacosanoyl-CoA [cytoplasm] → hexacosanoyl-CoA [cell envelope] | several | - | - | -
r_3615: hexacosanoyl-CoA transport, cell envelope-cytoplasm | hexacosanoyl-CoA [cell envelope] → hexacosanoyl-CoA [cytoplasm] | several | - | - | -
r_2360: PA phosphatase (1-16:0, 2-16:1), Golgi membrane | phosphatidate (1-16:0, 2-16:1) + H2O → phosphate + diglyceride (1-16:0, 2-16:1) | Golgi membrane | 3.1.3.-, 3.1.3.4 | G0V568_NAUCC | -
r_2361: PA phosphatase (1-16:0, 2-18:1), Golgi membrane | H2O + phosphatidate (1-16:0, 2-18:1) → phosphate + diglyceride (1-16:0, 2-18:1) | Golgi membrane | 3.1.3.-, 3.1.3.4 | G0V568_NAUCC | -
r_2362: PA phosphatase (1-16:1, 2-16:1), Golgi membrane | H2O + phosphatidate (1-16:1, 2-16:1) → phosphate + diglyceride (1-16:1, 2-16:1) | Golgi membrane | 3.1.3.-, 3.1.3.4 | G0V568_NAUCC | -
r_2363: PA phosphatase (1-16:1, 2-18:1), Golgi membrane | H2O + phosphatidate (1-16:1, 2-18:1) → phosphate + diglyceride (1-16:1, 2-18:1) | Golgi membrane | 3.1.3.-, 3.1.3.4 | G0V568_NAUCC | -
r_2364: PA phosphatase (1-18:0, 2-16:1), Golgi membrane | H2O + phosphatidate (1-18:0, 2-16:1) → phosphate + diglyceride (1-18:0, 2-16:1) | Golgi membrane | 3.1.3.-, 3.1.3.4 | G0V568_NAUCC | -
r_2365: PA phosphatase (1-18:0, 2-18:1), Golgi membrane | H2O + phosphatidate (1-18:0, 2-18:1) → phosphate + diglyceride (1-18:0, 2-18:1) | Golgi membrane | 3.1.3.-, 3.1.3.4 | G0V568_NAUCC | -
r_2366: PA phosphatase (1-18:1, 2-16:1), Golgi membrane | H2O + phosphatidate (1-18:1, 2-16:1) → phosphate + diglyceride (1-18:1, 2-16:1) | Golgi membrane | 3.1.3.-, 3.1.3.4 | G0V568_NAUCC | -
r_2367: PA phosphatase (1-18:1, 2-18:1), Golgi membrane | H2O + phosphatidate (1-18:1, 2-18:1) → phosphate + diglyceride (1-18:1, 2-18:1) | Golgi membrane | 3.1.3.-, 3.1.3.4 | G0V568_NAUCC | -
r_2462: lysoPI acyltransferase (1-18:0, 2-16:1), ER membrane | stearoyl-CoA + sn-2-acyl-1-lysophosphatidylinositol (16:1) → CoA + 1-phosphatidyl-1D-myo-inositol (1-18:0, 2-16:1) | endoplasmic reticulum membrane | 2.3.-.- | G0VK10_NAUCC or G0V800_NAUCC | -
r_3807: 1-phosphatidyl-1D-myo-inositol (1-18:0, 2-16:1) transport, ER membrane-Golgi membrane | 1-phosphatidyl-1D-myo-inositol (1-18:0, 2-16:1) [endoplasmic reticulum membrane] → 1-phosphatidyl-1D-myo-inositol (1-18:0, 2-16:1) [Golgi membrane] | several | - | - | -
r_3430: IPC synthase (PI (1-18:0, 2-16:1) ceramide-1 (C24)) | ceramide-1 (C24) [Golgi] + 1-phosphatidyl-1D-myo-inositol (1-18:0, 2-16:1) [Golgi membrane] → inositol-P-ceramide A (C24) [Golgi] + diglyceride (1-18:0, 2-16:1) [Golgi membrane] | several | 2.-.-.- | (G0VH49_NAUCC and NCAS0E02500) or (G0VH49_NAUCC and G0V6M4_NAUCC) | -
r_1453: inositol-P-ceramide A (C24) [Golgi] SLIME rxn | inositol-P-ceramide A (C24) [Golgi] → 0.894264 inositol-P-ceramide backbone [Golgi] + 0.284483 C18:0 chain [cytoplasm] + 0.368644 C24:0 chain [cytoplasm] | several | - | - | -